# Starch and sucrose metabolism - Dyadobacter pollutisoli
KEGG pathway dpf00500
Organism: Dyadobacter pollutisoli (Prokaryotes > Bacteria > Bacteroidota > Dyadobacter)
Projected from a reference pathway through KEGG orthologs, so not all of it need apply to this organism.
Class: Metabolism > Carbohydrate metabolism

Trehalose biosynthesis, D-glucose-1P => trehalose (module M00565, partly present):
1) D-Glucose 1-phosphate => ADP-glucose. Reaction R00948. No gene is listed for this step.
2) ADP-glucose => Amylose. ADP-glucose + Amylose <=> ADP + Amylose (R02421, EC 2.4.1.21). Catalysed by starch synthase: ON006_29425.
3) Amylose <=> Starch (R02110, EC 2.4.1.18). Catalysed by 1,4-alpha-glucan branching enzyme: ON006_06810, glgB (ON006_13985).
4) Starch => Maltodextrin. Starch + n H2O <=> (n+1) Maltodextrin (R11261, EC 3.2.1.68). Catalysed by isoamylase: glgX (ON006_10975), glgX (ON006_11340).
5) Maltodextrin <=> 1-alpha-D-[(1->4)-alpha-D-Glucosyl](n-1)-alpha-D-glucopyranoside. Reaction R01824. No gene is listed for this step.
6) 1-alpha-D-[(1->4)-alpha-D-Glucosyl](n-1)-alpha-D-glucopyranoside => alpha,alpha-Trehalose. 1-alpha-D-[(1->4)-alpha-D-Glucosyl](n-1)-alpha-D-glucopyranoside + H2O <=> alpha,alpha-Trehalose + Maltodextrin (R11256, EC 3.2.1.141). Catalysed by maltooligosyltrehalose trehalohydrolase: treZ (ON006_09250), treZ (ON006_11335).

Glycogen degradation, glycogen => glucose-6P (module M00855, partly present):
1) Starch => D-Glucose 1-phosphate. Starch + Orthophosphate <=> Amylose + D-Glucose 1-phosphate (R02111, EC 2.4.1.1). Catalysed by glycogen phosphorylase: glgP (ON006_21830).
2) D-Glucose 1-phosphate <=> D-Glucose 6-phosphate (R08639, EC 5.4.2.2). Catalysed by phosphoglucomutase: ON006_18900.

Further reactions:
* D-Glucose 1-phosphate => UDP-glucose. UTP + D-Glucose 1-phosphate <=> Diphosphate + UDP-glucose (R00289, EC 2.7.7.9). Catalysed by UTP--glucose-1-phosphate uridylyltransferase: galU (ON006_30025).
* D-Glucose 1-phosphate => CDP-glucose. CTP + D-Glucose 1-phosphate <=> Diphosphate + CDP-glucose (R00956, EC 2.7.7.33). Catalysed by glucose-1-phosphate cytidylyltransferase: rfbF (ON006_29890).
* D-Glucose => D-Glucose 6-phosphate. ATP + D-Glucose <=> ADP + D-Glucose 6-phosphate (R00299, EC 2.7.1.2). Catalysed by glucokinase: ON006_25975, ON006_28290.
* alpha,alpha-Trehalose => D-Glucose. alpha,alpha-Trehalose + H2O <=> 2 D-Glucose (R00010, EC 3.2.1.28). Catalysed by alpha,alpha-trehalase: treA (ON006_17665).
* beta-D-Glucose 1-phosphate <=> D-Glucose 6-phosphate (R11310, EC 5.4.2.6). Catalysed by beta-phosphoglucomutase: pgmB (ON006_31730).
* D-Glucose 6-phosphate <=> D-Fructose 6-phosphate (R00771, EC 5.3.1.9). Catalysed by glucose-6-phosphate isomerase: pgi (ON006_10875).
* UDP-glucose + D-Glucose 6-phosphate => alpha,alpha'-Trehalose 6-phosphate. UDP-glucose + alpha-D-Glucose 6-phosphate <=> UDP + alpha,alpha'-Trehalose 6-phosphate (R02737, EC 2.4.1.15). Catalysed by trehalose 6-phosphate synthase/phosphatase: ON006_03590, ON006_09695, ON006_13555.
* alpha,alpha'-Trehalose 6-phosphate => alpha,alpha-Trehalose. alpha,alpha'-Trehalose 6-phosphate + H2O <=> alpha,alpha-Trehalose + Orthophosphate (R02778, EC 3.1.3.12). Catalysed by trehalose 6-phosphate synthase/phosphatase: ON006_03590, ON006_09695, ON006_13555.
* Cellobiose => D-Glucose. Cellobiose + H2O <=> 2 D-Glucose (R00306, EC 3.2.1.21). Catalysed by beta-glucosidase: ON006_19230.
* Cellulose => Cellodextrin. Cellulose + H2O <=> Cellulose + Cellodextrin (R11307, EC 3.2.1.4). Catalysed by endoglucanase: ON006_02230, ON006_06020, ON006_07200.
* Cellodextrin => Cellobiose + D-Glucose. Cellodextrin + (n-2) H2O <=> (n-2) D-Glucose + Cellobiose (R02887, EC 3.2.1.21). Catalysed by beta-glucosidase: ON006_19230.
* Cellodextrin <=> Cellobiose (R11308, EC 3.2.1.4). Catalysed by endoglucanase: ON006_02230, ON006_06020, ON006_07200.
* Starch <=> Dextrin + Maltose (R02112, EC 3.2.1.1). Catalysed by alpha-amylase: ON006_16330; maltose alpha-D-glucosyltransferase / alpha-amylase: ON006_14590.
* Maltose => D-Glucose. Maltose + H2O <=> 2 D-Glucose (R00028, EC 3.2.1.20). Catalysed by alpha-glucosidase: ON006_09245, ON006_11630, ON006_13910, ON006_20430.
* Maltose => D-Glucose + beta-D-Glucose 1-phosphate. Maltose + Orthophosphate <=> D-Glucose + beta-D-Glucose 1-phosphate (R01555, EC 2.4.1.8). Catalysed by maltose phosphorylase: ON006_31770.
* Maltose <=> alpha,alpha-Trehalose (R01557, EC 5.4.99.16). Catalysed by maltose alpha-D-glucosyltransferase / alpha-amylase: ON006_14590.
* Maltodextrin => Maltose. Maltodextrin + H2O <=> Maltose (R11262, EC 3.2.1.1). Catalysed by alpha-amylase: ON006_16330; maltose alpha-D-glucosyltransferase / alpha-amylase: ON006_14590.
* Sucrose => D-Glucose + D-Fructose. Sucrose + H2O <=> D-Fructose + D-Glucose (R00801, EC 3.2.1.20). Catalysed by alpha-glucosidase: ON006_09245, ON006_11630, ON006_13910, ON006_20430.
* D-Fructose => D-Fructose 6-phosphate. ATP + D-Fructose <=> ADP + D-Fructose 6-phosphate (R00760, EC 2.7.1.4). Catalysed by fructokinase: ON006_02430, ON006_07850.
* Sucrose => D-Fructose + Amylose. Sucrose + Amylose <=> D-Fructose + Amylose (R01823, EC 2.4.1.4). Catalysed by amylosucrase: ON006_29160.
* beta-D-Glucoside => D-Glucose. beta-D-Glucoside + H2O <=> D-Glucose + ROH (R03527, EC 3.2.1.21). Catalysed by beta-glucosidase: ON006_19230.

Compounds on the reference map, across all species:
UDP-glucose; D-Glucose; D-Fructose 6-phosphate; Sucrose; D-Glucose 6-phosphate; D-Fructose; D-Glucose 1-phosphate; Cellobiose; Maltose; Isomaltose; Starch; Dextran; GDP-glucose; ADP-glucose; CDP-glucose; beta-D-Glucose 1-phosphate; alpha,alpha'-Trehalose 6-phosphate; Amylose; Dextrin; Cellulose; beta-D-Glucoside; 1,3-beta-D-Glucan; Cyclomaltodextrin; alpha,alpha-Trehalose; alpha-D-Glucose 1,6-bisphosphate; Levanbiose; Cellodextrin; Maltodextrin; Sucrose 6'-phosphate; Maltose 6'-phosphate; (2,1-beta-D-Fructosyl)n; 6-Phospho-beta-D-glucosyl-(1,4)-D-glucose; 3-Ketosucrose; Levan; 1-alpha-D-[(1->4)-alpha-D-Glucosyl](n-1)-alpha-D-glucopyranoside; Sucrose 6-phosphate; alpha-Maltose 1-phosphate

Related pathways:
* Glycolysis / Gluconeogenesis; Amino sugar and nucleotide sugar metabolism
